A KEGG organism pathway
Organism: Peromyscus leucopus (white-footed mouse) (Eukaryotes > Animals > Mammals > Rodents)
Derived from the reference map by orthology, which does not show that the pathway is active here.

Interactions and regulation (reference wiring, genes placed by orthology)
  Key: -> activation, -| inhibition, => induced expression, =| repressed expression, --- binding, -+- dissociation, ..> indirect effect, -/- lost interaction, ... state change.
  Calcium cation -> Trpc1
  Serotonin -> Htr2c/Htr2b/Htr2a
  Htr2c/Htr2b/Htr2a -> 114696911 [GNAQ]
  114696911 [GNAQ] -> Plcb3 group (Plcb3, Plcb4, Plcb1, Plcb2)
  Plcb3 group -> D-myo-Inositol 1,4,5-trisphosphate
  D-myo-Inositol 1,4,5-trisphosphate -> Itpr1/Itpr2/Itpr3
  Serotonin -> Htr3a/Htr3b; Htr4/Htr6/Htr7; Htr1d group (Htr1d, Htr1b, Htr1a, Htr1f); Htr5a/114680899 [HTR5]
  Htr2c/Htr2b/Htr2a -> Cacna1c group (Cacna1c, Cacna1d, Cacna1f, Cacna1s)
  114696911 [GNAQ] -> Pla2g4e group (Pla2g4e, Pla2g4b, Pla2g4d, Pla2g4f, Pla2g4a, Pla2g4c)
  Htr5a/114680899 [HTR5] -> Gnai3 group (Gnai3, Gnai1, Gnai2, Gnao1, Gnb1, Gnb2, Gnb3, Gnb4, Gnb5, Gng2, Gng3, Gng4, Gng5, Gng7, Gng8, Gng10, Gng11, Gng14, Gng12, Gng13, Gngt1, Gngt2, 114687039 [GNG2], 114709086 [GNG5], 114688340 [GNG10])
  Gnai3 group -> Plcb3 group; Kcnj3 group (Kcnj3, Kcnj6, Kcnj9, Kcnj5)
  Gnai3 group -| Cacna1a/Cacna1b; Adcy5
  Htr1d group -> Gnai3 group
  Htr4/Htr6/Htr7 -> 114682025 [GNAS]/114682029 [GNAS]
  114682025 [GNAS]/114682029 [GNAS] -> Adcy5
  Diacylglycerol -> Prkca/Prkcb/Prkcg
  Calcium cation -> Prkca/Prkcb/Prkcg
  Ptgs1/Ptgs2 -| Adcy5 (indirect effect)
  Prkca/Prkcb/Prkcg -| Casp3
  Calcium cation -> Hras group (Hras, Kras, Nras, 114685127 [HRAS], 114688488 [HRAS], 114693493 [HRAS], 114696553 [HRAS]); Dusp1 (indirect effect)
  Dusp1 -| Mapk1/Mapk3/114710523 [ERK] (dephosphorylation)
  Mapk1/Mapk3/114710523 [ERK] -> Prkca/Prkcb/Prkcg
  Hras group -> Araf/Braf/Raf1
  Araf/Braf/Raf1 -> Map2k1
  Map2k1 -> Mapk1/Mapk3/114710523 [ERK] (phosphorylation)
  Rapgef3 -> 3',5'-Cyclic AMP
  3',5'-Cyclic AMP -> Prkaca/Prkacb

Genes
  Maob (114697630): amine oxidase [flavin-containing] B [K00274; EC 1.4.3.4]
  114697631: monoamine oxidase [K00274; EC 1.4.3.4]
  Alox12 (114693220): polyunsaturated fatty acid lipoxygenase ALOX12 [K00458; EC 1.13.11.31]
  114693221: arachidonate 12-lipoxygenase [K00458; EC 1.13.11.31]
  114693249: arachidonate 15-lipoxygenase [K00460; EC 1.13.11.33]
  Alox5 (114689650): polyunsaturated fatty acid 5-lipoxygenase [K00461; EC 1.13.11.34]
  Tph2 (114699018): tryptophan 5-hydroxylase 2 [K00502; EC 1.14.16.4]
  Tph1 (114700529): tryptophan 5-hydroxylase 1 isoform X1 [K00502; EC 1.14.16.4]
  Ptgs1 (114704719): prostaglandin G/H synthase 1 [K00509; EC 1.14.99.1]
  Ddc (114702512): aromatic-L-amino-acid decarboxylase [K01593; EC 4.1.1.28, 4.1.1.105]
  Casp3 (114693817): caspase-3 isoform X1 [K02187; EC 3.4.22.56]
  Prkca (114690439): protein kinase C alpha type [K02677; EC 2.7.11.13]
  114685127: GTPase HRas-like [K02833]
  114688488: GTPase HRas-like [K02833]
  114693493: GTPase HRas-like [K02833]
  Hras (114693595): GTPase HRas isoform X1 [K02833]
  114696553: GTPase HRas-like [K02833]
  Htr1d (114697218): 5-hydroxytryptamine receptor 1D [K04153]
  Htr1b (114700261): 5-hydroxytryptamine receptor 1B [K04153]
  Htr1a (114703320): 5-hydroxytryptamine receptor 1A [K04153]
  Htr1f (114709053): 5-hydroxytryptamine receptor 1F [K04153]
  Htr2c (114684055): 5-hydroxytryptamine receptor 2C [K04157]
  Htr2b (114697869): 5-hydroxytryptamine receptor 2B [K04157]
  Htr2a (114698802): 5-hydroxytryptamine receptor 2A [K04157]
  Htr4 (114707407): 5-hydroxytryptamine receptor 4 isoform X1 [K04160]
  114680899: 5-hydroxytryptamine receptor 5 [K04161]
  Htr5a (114689772): 5-hydroxytryptamine receptor 5A [K04161]
  Htr6 (114697181): 5-hydroxytryptamine receptor 6 [K04162]
  Htr7 (114702429): 5-hydroxytryptamine receptor 7 isoform X1 [K04163]
  Cacna1a (114684157): voltage-dependent P/Q-type calcium channel subunit alpha-1A [K04344]
  Prkaca (114684152): cAMP-dependent protein kinase catalytic subunit alpha isoform X1 [K04345; EC 2.7.11.11]
  Prkacb (114698264): cAMP-dependent protein kinase catalytic subunit beta isoform X1 [K04345; EC 2.7.11.11]
  Gng14 (114687652): putative guanine nucleotide-binding protein G(I)/G(S)/G(O) subunit gamma-14 [K04347]
  Gng12 (114700920): guanine nucleotide-binding protein G(I)/G(S)/G(O) subunit gamma-12 [K04347]
  Braf (114706830): LOW QUALITY PROTEIN: serine/threonine-protein kinase B-raf [K04365; EC 2.7.11.1]
  Raf1 (114689636): RAF proto-oncogene serine/threonine-protein kinase isoform X1 [K04366; EC 2.7.11.1]
  Map2k1 (114691497): dual specificity mitogen-activated protein kinase kinase 1 isoform X2 [K04368; EC 2.7.12.2]
  Mapk1 (114682732): mitogen-activated protein kinase 1 [K04371; EC 2.7.11.24]
  Mapk3 (114704332): mitogen-activated protein kinase 3 [K04371; EC 2.7.11.24]
  114710523: mitogen-activated protein kinase 1-like [K04371; EC 2.7.11.24]
  App (114697683): amyloid beta A4 protein [K04520]
  Gnao1 (114694517): guanine nucleotide-binding protein G(o) subunit alpha isoform X1 [K04534]
  Gnb1 (114708288): guanine nucleotide-binding protein G(I)/G(S)/G(T) subunit beta-1 [K04536]
  Gnb2 (114686769): guanine nucleotide-binding protein G(I)/G(S)/G(T) subunit beta-2 [K04537]
  Gnb4 (114695341): guanine nucleotide-binding protein subunit beta-4 [K04538]
  Gnb5 (114690390): guanine nucleotide-binding protein subunit beta-5 [K04539]
  Gng3 (114683622): guanine nucleotide-binding protein G(I)/G(S)/G(O) subunit gamma-3 [K04540]
  Gng4 (114685202): guanine nucleotide-binding protein G(I)/G(S)/G(O) subunit gamma-4 [K04541]
  Gng5 (114698273): guanine nucleotide-binding protein G(I)/G(S)/G(O) subunit gamma-5 [K04542]
  114709086: guanine nucleotide-binding protein G(I)/G(S)/G(O) subunit gamma-5-like [K04542]
  Gng7 (114688303): guanine nucleotide-binding protein G(I)/G(S)/G(O) subunit gamma-7 [K04543]
  Gng8 (114681403): guanine nucleotide-binding protein G(I)/G(S)/G(O) subunit gamma-8 [K04544]
  Gng10 (114682519): guanine nucleotide-binding protein G(I)/G(S)/G(O) subunit gamma-10 [K04545]
  114688340: guanine nucleotide-binding protein G(I)/G(S)/G(O) subunit gamma-10 [K04545]
  Gng11 (114693442): guanine nucleotide-binding protein G(I)/G(S)/G(O) subunit gamma-11 [K04546]
  Gng13 (114681254): guanine nucleotide-binding protein G(I)/G(S)/G(O) subunit gamma-13 [K04547]
  Gngt1 (114693495): guanine nucleotide-binding protein G(T) subunit gamma-T1 [K04548]
  Gngt2 (114692919): guanine nucleotide-binding protein G(I)/G(S)/G(O) subunit gamma-T2 [K04549]
  Gnai3 (114699988): guanine nucleotide-binding protein G(i) subunit alpha [K04630]
  Gnai1 (114708228): guanine nucleotide-binding protein G(i) subunit alpha-1 [K04630]
  Gnai2 (114710969): guanine nucleotide-binding protein G(i) subunit alpha-2 [K04630]
  114682025: neuroendocrine secretory protein 55-like [K04632]
  114682029: guanine nucleotide-binding protein G(s) subunit alpha isoform X1 [K04632]
  114696911: guanine nucleotide-binding protein G(q) subunit alpha [K04634]
  Htr3a (114690232): 5-hydroxytryptamine receptor 3A isoform X1 [K04819]
  Htr3b (114690361): 5-hydroxytryptamine receptor 3B [K04819]
  Cacna1b (114692733): voltage-dependent N-type calcium channel subunit alpha-1B [K04849]
  Cacna1c (114700762): voltage-dependent L-type calcium channel subunit alpha-1C isoform X8 [K04850]
  Cacna1d (114686204): voltage-dependent L-type calcium channel subunit alpha-1D isoform X1 [K04851]
  Cacna1f (114701281): voltage-dependent L-type calcium channel subunit alpha-1F [K04853]
  Cacna1s (114683299): LOW QUALITY PROTEIN: voltage-dependent L-type calcium channel subunit alpha-1S [K04857]
  Kcnd2 (114695613): potassium voltage-gated channel Shal-related subfamily D member 2 [K04892]
  Kcnn2 (114710065): small conductance calcium-activated potassium channel protein 2 isoform X1 [K04943]
  Itpr1 (114691978): inositol 1,4,5-trisphosphate receptor type 1 isoform X1 [K04958]
  Itpr2 (114708393): inositol 1,4,5-trisphosphate receptor type 2 isoform X1 [K04959]
  Itpr3 (114706123): inositol 1,4,5-trisphosphate receptor type 3 [K04960]
  Trpc1 (114690966): short transient receptor potential channel 1 isoform X1 [K04964]
  Kcnj3 (114696693): G protein-activated inward rectifier potassium channel 1 isoform X1 [K04997]
  Kcnj5 (114699783): G protein-activated inward rectifier potassium channel 4 [K04999]
  Kcnj6 (114700364): G protein-activated inward rectifier potassium channel 2 isoform X1 [K05000]
  Kcnj9 (114690693): G protein-activated inward rectifier potassium channel 3 [K05002]
  Slc6a4 (114691461): sodium-dependent serotonin transporter [K05037]
  Gabrb1 (114687296): gamma-aminobutyric acid receptor subunit beta-1 [K05181]
  Gabrb2 (114689842): gamma-aminobutyric acid receptor subunit beta-2 isoform X1 [K05181]
  Gabrb3 (114710497): gamma-aminobutyric acid receptor subunit beta-3 isoform X1 [K05181]
  Plcb3 (114680674): LOW QUALITY PROTEIN: 1-phosphatidylinositol 4,5-bisphosphate phosphodiesterase beta-3 [K05858; EC 3.1.4.11]
  Plcb4 (114703666): 1-phosphatidylinositol 4,5-bisphosphate phosphodiesterase beta-4 isoform X2 [K05858; EC 3.1.4.11]
  Plcb1 (114703672): 1-phosphatidylinositol 4,5-bisphosphate phosphodiesterase beta-1 isoform X1 [K05858; EC 3.1.4.11]
  Plcb2 (114705921): 1-phosphatidylinositol 4,5-bisphosphate phosphodiesterase beta-2 [K05858; EC 3.1.4.11]
  114687277: cytochrome P450 family 2 subfamily C [K07413; EC 1.14.14.1]
  114687280: cytochrome P450 family 2 subfamily C [K07413; EC 1.14.14.1]
  114702468: cytochrome P450 family 2 subfamily C [K07413; EC 1.14.14.1]
  114702470: cytochrome P450 family 2 subfamily C [K07413; EC 1.14.14.1]
  114706456: cytochrome P450 family 2 subfamily C [K07413; EC 1.14.14.1]
  114706863: cytochrome P450 family 2 subfamily C [K07413; EC 1.14.14.1]
  114706876: cytochrome P450 family 2 subfamily C [K07413; EC 1.14.14.1]
  114706883: cytochrome P450 family 2 subfamily C [K07413; EC 1.14.14.1]
  114706891: cytochrome P450 family 2 subfamily C [K07413; EC 1.14.14.1]
  114706892: cytochrome P450 family 2 subfamily C [K07413; EC 1.14.14.1]
  114688909: cytochrome P450 family 2 subfamily D [K07414; EC 1.14.14.1]
  114689233: cytochrome P450 family 2 subfamily D [K07414; EC 1.14.14.1]
  114689234: cytochrome P450 family 2 subfamily D [K07414; EC 1.14.14.1]
  114694310: cytochrome P450 family 2 subfamily D [K07414; EC 1.14.14.1]
  114694323: cytochrome P450 family 2 subfamily D [K07414; EC 1.14.14.1]
  114694324: cytochrome P450 family 2 subfamily D [K07414; EC 1.14.14.1]
  114694388: cytochrome P450 family 2 subfamily D [K07414; EC 1.14.14.1]
  114681971: cytochrome P450 family 2 subfamily J [K07418; EC 1.14.14.1, 1.14.14.73, 1.14.14.74, 1.14.14.75]
  114681974: cytochrome P450 family 2 subfamily J [K07418; EC 1.14.14.1, 1.14.14.73, 1.14.14.74, 1.14.14.75]
  114681989: cytochrome P450 family 2 subfamily J [K07418; EC 1.14.14.1, 1.14.14.73, 1.14.14.74, 1.14.14.75]
  114681994: cytochrome P450 family 2 subfamily J [K07418; EC 1.14.14.1, 1.14.14.73, 1.14.14.74, 1.14.14.75]
  114689366: cytochrome P450 family 2 subfamily J [K07418; EC 1.14.14.1, 1.14.14.73, 1.14.14.74, 1.14.14.75]
  114693759: cytochrome P450 family 2 subfamily J [K07418; EC 1.14.14.1, 1.14.14.73, 1.14.14.74, 1.14.14.75]
  114693760: cytochrome P450 family 2 subfamily J [K07418; EC 1.14.14.1, 1.14.14.73, 1.14.14.74, 1.14.14.75]
  114693761: cytochrome P450 family 2 subfamily J [K07418; EC 1.14.14.1, 1.14.14.73, 1.14.14.74, 1.14.14.75]
  114693762: cytochrome P450 family 2 subfamily J [K07418; EC 1.14.14.1, 1.14.14.73, 1.14.14.74, 1.14.14.75]
  114693764: cytochrome P450 family 2 subfamily J [K07418; EC 1.14.14.1, 1.14.14.73, 1.14.14.74, 1.14.14.75]
  114706699: cytochrome P450 family 4 subfamily X [K07428; EC 1.14.14.1]
  Gnb3 (114708827): guanine nucleotide-binding protein G(I)/G(S)/G(T) subunit beta-3 isoform X1 [K07825]
  Gng2 (114686598): guanine nucleotide-binding protein G(I)/G(S)/G(O) subunit gamma-2 [K07826]
  114687039: guanine nucleotide-binding protein G(I)/G(S)/G(O) subunit gamma-2-like [K07826]
  Kras (114708477): GTPase KRas isoform X2 [K07827]
  Nras (114698582): GTPase NRas [K07828]
  Rapgef3 (114708554): rap guanine nucleotide exchange factor 3 [K08014]
  Alox12b (114693238): arachidonate 12-lipoxygenase, 12R-type [K08021; EC 1.13.11.-]
  Alox15b (114693239): polyunsaturated fatty acid lipoxygenase ALOX15B isoform X1 [K08022; EC 1.13.11.33, 1.13.11.-]
  Adcy5 (114704841): LOW QUALITY PROTEIN: adenylate cyclase type 5 [K08045; EC 4.6.1.1]
  Slc18a2 (114701064): synaptic vesicular amine transporter [K08155]
  Slc18a1 (114703116): chromaffin granule amine transporter [K08155]
  Araf (114703900): serine/threonine-protein kinase A-Raf isoform X2 [K08845; EC 2.7.11.1]
  Ptgs2 (114696775): prostaglandin G/H synthase 2 [K11987; EC 1.14.99.1]
  Pla2g4e (114681114): LOW QUALITY PROTEIN: cytosolic phospholipase A2 epsilon [K16342; EC 3.1.1.4]
  Pla2g4b (114681118): cytosolic phospholipase A2 beta [K16342; EC 3.1.1.4]
  Pla2g4d (114681139): cytosolic phospholipase A2 delta isoform X2 [K16342; EC 3.1.1.4]
  Pla2g4f (114681142): cytosolic phospholipase A2 zeta isoform X1 [K16342; EC 3.1.1.4]
  Pla2g4a (114696773): cytosolic phospholipase A2 isoform X1 [K16342; EC 3.1.1.4]
  Pla2g4c (114703899): cytosolic phospholipase A2 gamma isoform X1 [K16342; EC 3.1.1.4]
  114689432: cytochrome P450 family 2 subfamily C18 [K17720; EC 1.14.14.1]
  Prkcb (114692203): protein kinase C beta type isoform X1 [K19662; EC 2.7.11.13]
  Prkcg (114687523): protein kinase C gamma type [K19663; EC 2.7.11.13]
  Dusp1 (114709487): dual specificity protein phosphatase 1 [K21278; EC 3.1.3.16, 3.1.3.48]

Name of this pathway: Serotonergic synapse - Peromyscus leucopus (white-footed mouse)
KEGG pathway pleu04726
Class: Organismal Systems > Nervous system
